Organism: Bradyrhizobium forestalis. Proteins placed by automatic annotation (unreviewed entries).

Member: dTDP-4-dehydrorhamnose 3,5-epimerase (EC 5.1.3.13). Genes: rfbC (CVM73_28810, A0A2M8R1X5)
  dTDP-4-dehydro-6-deoxy-alpha-D-glucose = dTDP-4-dehydro-beta-L-rhamnose [RHEA:16969]
Member: dTDP-4-dehydrorhamnose reductase (EC 1.1.1.133). Genes: rfbD (CVM73_28800, A0A2M8R202)
  dTDP-beta-L-rhamnose + NADP(+) = dTDP-4-dehydro-beta-L-rhamnose + NADPH + H(+) [RHEA:21796]

Pathway: dTDP-L-rhamnose biosynthesis (carbohydrate biosynthesis) in Bradyrhizobium forestalis.
